One subsystem of EMBL GEMs Serinicoccus chungangensis CD08 5, a genome-scale metabolic model of Serinicoccus chungangensis CD08 5: 7 reactions and 5 genes.
The model file names no subsystems; reactions are grouped by the subsystem or pathway that their identifiers have in BiGG, VMH, KEGG or MetaCyc, so a group may be only a fragment of its pathway.

1. Acyl Carrier Protein Synthase, EC 3.6.1.-
   Coenzyme A + H2O => 2 H+ + Pantetheine 4'-phosphate + Adenosine 3',5'-bisphosphate  (cytosol)
   Genes: WP_058892133.1

2. Hydroxymethylpyrimidine kinase (CTP)
   4-Amino-5-hydroxymethyl-2-methylpyrimidine + CTP => 4-Amino-2-methyl-5-phosphomethylpyrimidine + CDP + H+  (cytosol)
   Genes: WP_083518829.1

3. Hydroxymethylpyrimidine kinase (UTP)
   4-Amino-5-hydroxymethyl-2-methylpyrimidine + UTP => 4-Amino-2-methyl-5-phosphomethylpyrimidine + H+ + UDP  (cytosol)
   Genes: WP_083518829.1

4. Hydroxymethylpyrimidine kinase (GTP)
   4-Amino-5-hydroxymethyl-2-methylpyrimidine + GTP => 4-Amino-2-methyl-5-phosphomethylpyrimidine + GDP + H+  (cytosol)
   Genes: WP_083518829.1

5. 2C-methyl-D-erythritol 2,4 cyclodiphosphate dehydratase
   2-C-methyl-D-erythritol 2,4-cyclodiphosphate + H+ + Ferredoxin (reduced form 4:2) => 1-hydroxy-2-methyl-2-(E)-butenyl 4-diphosphate + H2O + Ferredoxin (oxidized form 4:2)  (cytosol)
   Genes: WP_058892458.1

6. 5,10-methylenetetrahydrofolate reductase (FADH2), EC 1.7.99.5
   Flavin adenine dinucleotide reduced + H+ + 5,10-Methylenetetrahydrofolate => 5-Methyltetrahydrofolate + Flavin adenine dinucleotide oxidized  (cytosol)
   Genes: WP_058890236.1

7. Phosphopantothenate-cysteine ligase, EC 6.3.2.5
   D-4'-Phosphopantothenate + CTP + L-Cysteine => N-((R)-4-Phosphopantothenoyl)-L-cysteine + CDP + H+ + Phosphate  (cytosol)
   Genes: WP_058890999.1

Subsystem: Vitamins and Cofactor Biosynthesis